# Hedgehog signaling pathway - Gekko japonicus (Schlegel's Japanese gecko)
KEGG pathway gja04340
Organism: Gekko japonicus (Schlegel's Japanese gecko) (Eukaryotes > Animals > Reptiles > Squamata)
Derived from the reference map by orthology, which does not show that the pathway is active here.
Class: Environmental Information Processing > Signal transduction

The Hedgehog (Hh) signaling pathway has numerous roles in the control of cell proliferation, tissue patterning, stem cell maintenance and development. The primary cilium is an important center for transduction of the Hedgehog signal in vertebrates. In Hh's absence, the Ptch receptor localizes to the cilium, where it inhibits Smo activation. Gli proteins are phosphorylated by PKA, CKI and GSK3B and partially degraded into truncated Gli repressor form (GliR) that suppresses Hh target gene transcription in the nucleus. In Hh's presence, Ptch disappears from the cilium, and activated Smo contributes to the translocation of the protein complex Gli, Sufu, Kif7 to ciliary tip, where Gli dissociates from the negative regulator Sufu. The production of Gli activator form (GliA) occurs and the increased nuclear accumulation of GliA results in activation transcription of Hh target genes.

Interactions and regulation (reference wiring, genes placed by orthology)
- PTCH1/PTCH2 inhibits SMO.
- GPR161 activates 3',5'-Cyclic AMP.
- 3',5'-Cyclic AMP activates PRKACB/107117579 [PKA].
- PRKACB/107117579 [PKA] binds CSNK1A1 group (CSNK1A1, CSNK1G3, CSNK1G2, CSNK1G1, CSNK1D, CSNK1E) and GSK3B.
- PRKACB/107117579 [PKA] activates GLI1/GLI2/GLI3 by phosphorylation.
- GLI1/GLI2/GLI3 binds SUFU and KIF7.
- IHH/DHH/SHH binds DISP1.
- 107109174 [HHATL] inhibits 107124203 [HHAT].
- 107106329 [IQCE] binds the complex of EFCAB7 + EVC/EVC2.
- The complex of ARRB2/107109763 [ARRB] + KIF3A activates GLI1/GLI2/GLI3.
- KIF3A binds ARRB2/107109763 [ARRB].
- ARRB2/107109763 [ARRB] binds GPR161.
- HHIP inhibits IHH/DHH/SHH.
- IHH/DHH/SHH activates PTCH1/PTCH2 and GAS1 group (GAS1, LRP2, BOC, CDON).
- PTCH1/PTCH2 binds GAS1 group.
- MEGF8 inhibits SMO.
- MGRN1 inhibits SMO.
- MOSMO inhibits SMO.
- EVC/EVC2 binds SMO.
- SMO inhibits PRKACB/107117579 [PKA].
- SMO binds ARRB2/107109763 [ARRB].
- GRK2/GRK3 binds CSNK1A1 group.
- GRK2/GRK3 activates SMO.
- CSNK1A1 group activates SMO by phosphorylation.
- GLI1/GLI2/GLI3 represses expression of GLI1/GLI2/GLI3, PTCH1/PTCH2, HHIP, CCND1/CCND2 and 107108130 [BCL2].
- CUL1 binds FBXW11/BTRC.
- The complex of CUL1 + FBXW11/BTRC ubiquitinates GLI1/GLI2/GLI3.
- SMURF1/SMURF2 ubiquitinates PTCH1/PTCH2.
- The complex of CUL3 + SPOPL/SPOP ubiquitinates SUFU.
- CUL3 binds SPOPL/SPOP.
- The complex of SPOPL/SPOP + CUL3 ubiquitinates GLI1/GLI2/GLI3.
- GLI1/GLI2/GLI3 induces expression of GLI1/GLI2/GLI3, PTCH1/PTCH2, HHIP, CCND1/CCND2 and 107108130 [BCL2].

Genes
- GRK2 (107116822): G protein-coupled receptor kinase 2 [K00910; EC 2.7.11.15]
- GRK3 (107123215): G protein-coupled receptor kinase 3 [K00910; EC 2.7.11.15]
- 107108130: apoptosis regulator Bcl-2 [K02161]
- GSK3B (107109342): glycogen synthase kinase 3 beta [K03083; EC 2.7.11.26]
- CUL1 (107119625): cullin 1 [K03347]
- FBXW11 (107106744): F-box and WD repeat domain containing 11 [K03362]
- BTRC (107114452): beta-transducin repeat containing E3 ubiquitin protein ligase [K03362]
- CUL3 (107111081): cullin 3 [K03869]
- PRKACB (107117304): protein kinase cAMP-activated catalytic subunit beta [K04345; EC 2.7.11.11]
- 107117579: cAMP-dependent protein kinase catalytic subunit alpha [K04345; EC 2.7.11.11]
- 107109763: beta-arrestin [K04439]
- ARRB2 (107124410): arrestin beta 2 [K04439]
- CCND1 (107121511): cyclin D1 [K04503]
- SMURF1 (107113584): SMAD specific E3 ubiquitin protein ligase 1 [K04678; EC 2.3.2.26]
- SMURF2 (107120879): SMAD specific E3 ubiquitin protein ligase 2 [K04678; EC 2.3.2.26]
- PTCH1 (107111660): patched 1 [K06225]
- SMO (107118506): smoothened, frizzled class receptor [K06226]
- SUFU (107117908): suppressor of fused [K06229]
- GLI3 (107123962): zinc finger protein GLI3 [K06230]
- HHIP (107120263): hedgehog interacting protein [K06231]
- GAS1 (107119727): growth arrest-specific 1 [K06232]
- LRP2 (107119685): low density lipoprotein-related protein 2 [K06233]
- GPR161 (107124735): G protein-coupled receptor 161 [K08439]
- CSNK1A1 (107111650): casein kinase 1 alpha 1 [K08957; EC 2.7.11.1]
- CSNK1G3 (107114651): casein kinase 1 gamma 3 [K08958; EC 2.7.11.1]
- CSNK1G2 (107115444): casein kinase 1 gamma 2 [K08958; EC 2.7.11.1]
- CSNK1G1 (107116770): casein kinase 1 gamma 1 [K08958; EC 2.7.11.1]
- CSNK1D (107118128): casein kinase 1 delta [K08959; EC 2.7.11.1]
- CSNK1E (107117167): casein kinase 1 epsilon [K08960; EC 2.7.11.1]
- CCND2 (107110411): cyclin D2 [K10151]
- KIF3A (107125657): kinesin family member 3A [K10394]
- SPOPL (107106114): speckle-type POZ protein [K10523]
- SPOP (107108717): speckle-type POZ protein [K10523]
- MGRN1 (107109310): mahogunin ring finger 1 [K10604; EC 2.3.2.27]
- PTCH2 (107107911): patched 2 [K11101]
- SHH (107116932): sonic hedgehog [K11988]
- IHH (107113952): indian hedgehog [K11989]
- DHH (107105857): desert hedgehog [K11990]
- GLI1 (107112913): zinc finger protein GLI1 [K16797]
- GLI2 (107115973): zinc finger protein GLI2 [K16798]
- KIF7 (107117178): kinesin family member 7 [K18806]
- EVC (107122650): ellis van creveld syndrome protein 1 [K19605]
- EVC2 (107122652): ellis van creveld syndrome protein 2 [K19608]
- BOC (107116305): brother of CDO [K20020]
- CDON (107125939): cell adhesion molecule-related/down-regulated by oncogenes [K20033]
- MOSMO (107123049): modulator of smoothened protein [K23663]
- MEGF8 (107117008): multiple EGF like domains 8 [K23664]
- EFCAB7 (107114629): EF-hand calcium-binding domain-containing protein 7 [K23852]
- 107106329: IQ domain-contaning protein E [K24677]
- 107124203: protein-cysteine N-palmitoyltransferase HHAT [K24678; EC 2.3.1.-]
- 107109174: protein-cysteine N-palmitoyltransferase HHAT-like protein [K24679]
- DISP1 (107121629): dispatched RND transporter family member 1 [K24680]
- SCUBE2 (107111308): signal peptide, CUB and EGF-like domain-containing protein 2 [K24706]
